L-lysine degradation via saccharopine pathway in Claviceps purpurea 20.1

Class: Amino-acid degradation. Proteins placed by automatic annotation (unreviewed entries).

Other members. Genes: CPUR_08126 (M1WIB6)
